Organism: Cucumis sativus
Source: MapMan bin assignment (MapMan store resource 536)

Glutaredoxin (20):
csav3_7g028830, csav3_4g035710, csav3_6g007950, csav3_6g017370, csav3_7g028800, csav3_1g032060, csav3_2g033960, csav3_6g017360, csav3_7g022280, csav3_1g032050, csav3_3g026810, csav3_6g007220, csav3_3g014280, csav3_2g034500, csav3_5g027260, csav3_1g008620, csav3_3g014270, csav3_2g025520, csav3_6g046820, csav3_6g051900

MapMan bin: Protein modification > S-glutathionylation
Identifier: 18.8
Parent bin: Protein modification
Child terms with annotated genes: Protein modification > S-glutathionylation > glutaredoxin (20)
